Atrazine degradation in Pseudomonas syringae pv. phaseolicola (strain 1448A / Race 6)
Subsystem of Path2Models BMID000000141850, a genome-scale metabolic model of Pseudomonas syringae pv. phaseolicola (strain 1448A / Race 6). It holds 4 reactions and 6 genes.
The model assigns no subsystems; reactions are grouped by the KEGG pathway of their KEGG reaction, so a group may be only a fragment of its pathway. Arrows are two-way because the pipeline did not curate directions.

- 2 H(+) + urea + H2O <-> CO(2) + 2 NH4(+) in the intracellular. Urea amidohydrolase (EC 3.5.1.5), encoded by PSPPH_4475 or PSPPH_4478 or PSPPH_4479.
- 3 H(+) + urea-1-carboxylate + H2O <-> 2 CO(2) + 2 NH4(+) in the intracellular. urea-1-carboxylate amidohydrolase (EC 3.5.1.54), encoded by PSPPH_1242 or PSPPH_3976.
- H2O + 4-amino-6-chloro-1,3,5-triazin-2-ol <-> 2 H(+) + ammelide + Cl(-) in the intracellular. 4-(ethylamino)-2-hydroxy-6-(isopropylamino)-1,3,5-triazine ethylaminohydrolase (EC 3.5.99.3), encoded by PSPPH_4628.
- H(+) + 4-ethylamino-6-isopropylamino-1,3,5-triazin-2-ol + H2O <-> N-isopropylammelide + ethylamine in the intracellular. 4-(Ethylamino)-2-hydroxy-6-(isopropylamino)-1,3,5-triazine ethylaminohydrolase (EC 3.5.99.3), encoded by PSPPH_4628.